Metabolism of xenobiotics by cytochrome P450 in Klebsiella huaxiensis
Subsystem of 2153354.10 (emmamglass/ProbioticsAndWomensHealth), a genome-scale metabolic model of Klebsiella huaxiensis. It holds 20 reactions and 26 genes.
The model file names no subsystems; reactions are grouped by the subsystem or pathway that their identifiers have in BiGG, VMH, KEGG or MetaCyc, so a group may be only a fragment of its pathway.
Identifiers like pdz:HHA33_09660 are KEGG genes, often of other species, which seem to stand in for this genome's matching genes.

reaction | equation | compartment | EC | gene rule | PMID
rxn32682_c: Trichloroethanol:NAD+ oxidoreductase | NADH + Chloral hydrate + H+ <=> NAD + Trichloroethanol + H2O | cytosol | 1.1.1.1 | pdz:HHA33_09660 or reh:H16_B1699 or hya:HY04AAS1_1631 or koc:AB185_06630 or klw:DA718_14840 or kpx:PMK1_a00028 or rpb:RPB_0946 or trb:HB776_05105 or ncl:C5F47_08205 or ngl:RG1141_CH03510 or att:AMQ28_01480 or klw:DA718_15385 | -
rxn16246_c: glutathione-S-transferase | 2,3-Epoxyaflatoxin B1 + GSH <=> Aflatoxin B1exo-8,9-epoxide-GSH | cytosol | 2.5.1.18 | app:CAP2UW1_3233 or klw:DA718_13015 or spmi:K663_19913 or klw:DA718_08350 or sjp:SJA_C1-19860 or rei:IE4771_CH02449 or hsi:BOX17_13615 or klw:DA718_27335 or non:NOS3756_01140 or mrm:A7982_02346 or klw:DA718_01505 or klw:DA718_18950 or mme:Marme_2978 or thk:CCZ27_17720 | -
rxn04895_c: 1,1-Dichloroethylene-Epoxide:Glutathione S-(Chloroepoxyethyl)Transferase [2-(S-Glutathionyl)Acetyl-Chloride-Forming] | 2,2-Dichlorooxirane + GSH <=> 2-(S-Glutathionyl)acetyl chloride + H+ + Cl- | cytosol | 2.5.1.18 | app:CAP2UW1_3233 or klw:DA718_13015 or spmi:K663_19913 or klw:DA718_08350 or sjp:SJA_C1-19860 or rei:IE4771_CH02449 or hsi:BOX17_13615 or klw:DA718_27335 or non:NOS3756_01140 or mrm:A7982_02346 or klw:DA718_01505 or klw:DA718_18950 or mme:Marme_2978 or thk:CCZ27_17720 | -
rxn04903_c: Trichloroethene:Glutathione S-(1,2-Dichlorovinyl)Transferase | TCE + GSH <=> DCVG + H+ + Cl- | cytosol | 2.5.1.18 | app:CAP2UW1_3233 or klw:DA718_13015 or spmi:K663_19913 or klw:DA718_08350 or sjp:SJA_C1-19860 or rei:IE4771_CH02449 or hsi:BOX17_13615 or klw:DA718_27335 or non:NOS3756_01140 or mrm:A7982_02346 or klw:DA718_01505 or klw:DA718_18950 or mme:Marme_2978 or thk:CCZ27_17720 | -
rxn07181_c: 2-(S-Glutathionyl)Acetyl-Chloride:Glutathione 2-(S-Glutathionyl)Acetyltransferase | GSH + 2-(S-Glutathionyl)acetyl chloride <=> 2-(S-Glutathionyl)acetyl glutathione + H+ + Cl- | cytosol | 2.5.1.18 | app:CAP2UW1_3233 or klw:DA718_13015 or spmi:K663_19913 or klw:DA718_08350 or sjp:SJA_C1-19860 or rei:IE4771_CH02449 or hsi:BOX17_13615 or klw:DA718_27335 or non:NOS3756_01140 or mrm:A7982_02346 or klw:DA718_01505 or klw:DA718_18950 or mme:Marme_2978 or thk:CCZ27_17720 | -
rxn04896_c: Chloroacetyl-Chloride:Glutathione S-Chloroacetyltransferase | Chloroacetyl chloride + GSH <=> S-(2-Chloroacetyl)glutathione + H+ + Cl- | cytosol | 2.5.1.18 | app:CAP2UW1_3233 or klw:DA718_13015 or spmi:K663_19913 or klw:DA718_08350 or sjp:SJA_C1-19860 or rei:IE4771_CH02449 or hsi:BOX17_13615 or klw:DA718_27335 or non:NOS3756_01140 or mrm:A7982_02346 or klw:DA718_01505 or klw:DA718_18950 or mme:Marme_2978 or thk:CCZ27_17720 | -
rxn04832_c: 1-Nitro-5-Hydroxy-6-Glutathionyl-5,6-Dihydronaphthalene Glutathione-Lyase (Epoxide-Forming) | 1-Nitronaphthalene-5,6-oxide + GSH <=> 1-Nitro-5-hydroxy-6-glutathionyl-5,6-dihydronaphthalene | cytosol | 2.5.1.18 | app:CAP2UW1_3233 or klw:DA718_13015 or spmi:K663_19913 or klw:DA718_08350 or sjp:SJA_C1-19860 or rei:IE4771_CH02449 or hsi:BOX17_13615 or klw:DA718_27335 or non:NOS3756_01140 or mrm:A7982_02346 or klw:DA718_01505 or klw:DA718_18950 or mme:Marme_2978 or thk:CCZ27_17720 | -
rxn04830_c: 1-Nitro-7-Hydroxy-8-Glutathionyl-7,8-Dihydronaphthalene Glutathione-Lyase (Epoxide-Forming) | 1-Nitronaphthalene-7,8-oxide + GSH <=> 1-Nitro-7-hydroxy-8-glutathionyl-7,8-dihydronaphthalene | cytosol | 2.5.1.18 | app:CAP2UW1_3233 or klw:DA718_13015 or spmi:K663_19913 or klw:DA718_08350 or sjp:SJA_C1-19860 or rei:IE4771_CH02449 or hsi:BOX17_13615 or klw:DA718_27335 or non:NOS3756_01140 or mrm:A7982_02346 or klw:DA718_01505 or klw:DA718_18950 or mme:Marme_2978 or thk:CCZ27_17720 | -
rxn04873_c: 2,3-Dihydro-2-S-Glutathionyl-3-Hydroxy Bromobenzene Glutathione-Lyase (Epoxide-Forming) | Bromobenzene-2,3-oxide + GSH <=> 2,3-Dihydro-2-S-glutathionyl-3-hydroxy bromobenzene | cytosol | 2.5.1.18 | app:CAP2UW1_3233 or klw:DA718_13015 or spmi:K663_19913 or klw:DA718_08350 or sjp:SJA_C1-19860 or rei:IE4771_CH02449 or hsi:BOX17_13615 or klw:DA718_27335 or non:NOS3756_01140 or mrm:A7982_02346 or klw:DA718_01505 or klw:DA718_18950 or mme:Marme_2978 or thk:CCZ27_17720 | -
rxn15652_c: 7,8-dihydro-7-hydroxy-8-S-glutathionyl-benzo[a]pyrene hydrolase | Benzo[a]pyrene-cis-7,8-dihydrodiol + GSH <=> 7,8-Dihydro-7-hydroxy-8-S-glutathionyl-benzo[a]pyrene + H2O | cytosol | 2.5.1.18 | app:CAP2UW1_3233 or klw:DA718_13015 or spmi:K663_19913 or klw:DA718_08350 or sjp:SJA_C1-19860 or rei:IE4771_CH02449 or hsi:BOX17_13615 or klw:DA718_27335 or non:NOS3756_01140 or mrm:A7982_02346 or klw:DA718_01505 or klw:DA718_18950 or mme:Marme_2978 or thk:CCZ27_17720 | -
rxn04811_c: (1S)-Hydroxy-(2S)-Glutathionyl-1,2-Dihydronaphthalene Glutathione-Lyase (Epoxide-Forming) | (1S,2R)-Naphthalene epoxide + GSH <=> (1S)-Hydroxy-(2S)-glutathionyl-1,2-dihydronaphthalene | cytosol | 2.5.1.18 | app:CAP2UW1_3233 or klw:DA718_13015 or spmi:K663_19913 or klw:DA718_08350 or sjp:SJA_C1-19860 or rei:IE4771_CH02449 or hsi:BOX17_13615 or klw:DA718_27335 or non:NOS3756_01140 or mrm:A7982_02346 or klw:DA718_01505 or klw:DA718_18950 or mme:Marme_2978 or thk:CCZ27_17720 | -
rxn04894_c: S-(2,2-Dichloro-1-Hydroxy)Ethyl-Glutathione 2,2-Dichloroacetaldehyde-Lyase (Glutathione-Forming) | 2,2-Dichloroacetaldehyde + GSH <=> S-(2,2-Dichloro-1-hydroxy)ethyl glutathione | cytosol | 2.5.1.18 | app:CAP2UW1_3233 or klw:DA718_13015 or spmi:K663_19913 or klw:DA718_08350 or sjp:SJA_C1-19860 or rei:IE4771_CH02449 or hsi:BOX17_13615 or klw:DA718_27335 or non:NOS3756_01140 or mrm:A7982_02346 or klw:DA718_01505 or klw:DA718_18950 or mme:Marme_2978 or thk:CCZ27_17720 | -
rxn04886_c: 4,5-Dihydro-4-Hydroxy-5-S-Glutathionyl-Benzo[A]Pyrene Glutathione-Lyase (Epoxide-Forming) | Benzo[a]pyrene-4,5-oxide + GSH <=> 4,5-Dihydro-4-hydroxy-5-S-glutathionyl-benzo[a]pyrene | cytosol | 2.5.1.18 | app:CAP2UW1_3233 or klw:DA718_13015 or spmi:K663_19913 or klw:DA718_08350 or sjp:SJA_C1-19860 or rei:IE4771_CH02449 or hsi:BOX17_13615 or klw:DA718_27335 or non:NOS3756_01140 or mrm:A7982_02346 or klw:DA718_01505 or klw:DA718_18950 or mme:Marme_2978 or thk:CCZ27_17720 | -
rxn31883_c: 2-Bromoacetaldehyde:Glutathione S-(Formylmethyl)Transferase | 2-Bromoacetaldehyde + GSH <=> HBr + S-(Formylmethyl)glutathione + H+ | cytosol | 2.5.1.18 | app:CAP2UW1_3233 or klw:DA718_13015 or spmi:K663_19913 or klw:DA718_08350 or sjp:SJA_C1-19860 or rei:IE4771_CH02449 or hsi:BOX17_13615 or klw:DA718_27335 or non:NOS3756_01140 or mrm:A7982_02346 or klw:DA718_01505 or klw:DA718_18950 or mme:Marme_2978 or thk:CCZ27_17720 | -
rxn32152_c: 1,2-Dibromoethane:Glutathione Ethylenetransferase | 1,2-Dibromoethane + GSH <=> Glutathione episulfonium ion + H+ + 2 HBr | cytosol | 2.5.1.18 | app:CAP2UW1_3233 or klw:DA718_13015 or spmi:K663_19913 or klw:DA718_08350 or sjp:SJA_C1-19860 or rei:IE4771_CH02449 or hsi:BOX17_13615 or klw:DA718_27335 or non:NOS3756_01140 or mrm:A7982_02346 or klw:DA718_01505 or klw:DA718_18950 or mme:Marme_2978 or thk:CCZ27_17720 | -
rxn04810_c: (1R)-Glutathionyl-(2R)-Hydroxy-1,2-Dihydronaphthalene Glutathione-Lyase (Epoxide-Forming) | GSH + (1S,2R)-Naphthalene epoxide <=> (1R)-Glutathionyl-(2R)-hydroxy-1,2-dihydronaphthalene | cytosol | 2.5.1.18 | app:CAP2UW1_3233 or klw:DA718_13015 or spmi:K663_19913 or klw:DA718_08350 or sjp:SJA_C1-19860 or rei:IE4771_CH02449 or hsi:BOX17_13615 or klw:DA718_27335 or non:NOS3756_01140 or mrm:A7982_02346 or klw:DA718_01505 or klw:DA718_18950 or mme:Marme_2978 or thk:CCZ27_17720 | -
rxn04872_c: 3,4-Dihydro-3-Hydroxy-4-S-Glutathionyl Bromobenzene Glutathione-Lyase (Epoxide-Forming) | Bromobenzene-3,4-oxide + GSH <=> 3,4-Dihydro-3-hydroxy-4-S-glutathionyl bromobenzene | cytosol | 2.5.1.18 | app:CAP2UW1_3233 or klw:DA718_13015 or spmi:K663_19913 or klw:DA718_08350 or sjp:SJA_C1-19860 or rei:IE4771_CH02449 or hsi:BOX17_13615 or klw:DA718_27335 or non:NOS3756_01140 or mrm:A7982_02346 or klw:DA718_01505 or klw:DA718_18950 or mme:Marme_2978 or thk:CCZ27_17720 | -
rxn04833_c: 1-Nitro-5-Glutathionyl-6-Hydroxy-5,6-Dihydronaphthalene Glutathione-Lyase (Epoxide-Forming) | GSH + 1-Nitronaphthalene-5,6-oxide <=> 1-Nitro-5-glutathionyl-6-hydroxy-5,6-dihydronaphthalene | cytosol | 2.5.1.18 | app:CAP2UW1_3233 or klw:DA718_13015 or spmi:K663_19913 or klw:DA718_08350 or sjp:SJA_C1-19860 or rei:IE4771_CH02449 or hsi:BOX17_13615 or klw:DA718_27335 or non:NOS3756_01140 or mrm:A7982_02346 or klw:DA718_01505 or klw:DA718_18950 or mme:Marme_2978 or thk:CCZ27_17720 | -
rxn04809_c: (1R)-Hydroxy-(2R)-Glutathionyl-1,2-Dihydronaphthalene Glutathione-Lyase (Epoxide-Forming) | (1R,2S)-Naphthalene epoxide + GSH <=> (1R)-Hydroxy-(2R)-glutathionyl-1,2-dihydronaphthalene | cytosol | 2.5.1.18 | app:CAP2UW1_3233 or klw:DA718_13015 or spmi:K663_19913 or klw:DA718_08350 or sjp:SJA_C1-19860 or rei:IE4771_CH02449 or hsi:BOX17_13615 or klw:DA718_27335 or non:NOS3756_01140 or mrm:A7982_02346 or klw:DA718_01505 or klw:DA718_18950 or mme:Marme_2978 or thk:CCZ27_17720 | -
rxn04831_c: 1-Nitro-7-Glutathionyl-8-Hydroxy-7,8-Dihydronaphthalene Glutathione-Lyase (Epoxide-Forming) | GSH + 1-Nitronaphthalene-7,8-oxide <=> 1-Nitro-7-glutathionyl-8-hydroxy-7,8-dihydronaphthalene | cytosol | 2.5.1.18 | app:CAP2UW1_3233 or klw:DA718_13015 or spmi:K663_19913 or klw:DA718_08350 or sjp:SJA_C1-19860 or rei:IE4771_CH02449 or hsi:BOX17_13615 or klw:DA718_27335 or non:NOS3756_01140 or mrm:A7982_02346 or klw:DA718_01505 or klw:DA718_18950 or mme:Marme_2978 or thk:CCZ27_17720 | -